Protein modification > phosphorylation > protein aspartate phosphatase superfamily > FCP phosphatase families > subcluster G phosphatase
Erigeron canadensis, MapMan bin assignment (PLAZA 5.0)

Identifier: 18.4.26.1.4
Parent bin: Protein modification > phosphorylation > protein aspartate phosphatase superfamily > FCP phosphatase families

Genes assigned to this bin (1):
- ECA246G3526
